Pathway: Sulfur metabolism - Neofusicoccum parvum
KEGG pathway npa00920
Organism: Neofusicoccum parvum (Eukaryotes > Fungi > Ascomycetes > Dothideomycetes)
Derived from the reference map by orthology, which does not show that the pathway is active here.
Class: Metabolism > Energy metabolism

Sulfur is an essential element for life and the metabolism of organic sulfur compounds plays an important role in the global sulfur cycle. Sulfur occurs in various oxidation states ranging from +6 in sulfate to -2 in sulfide (H2S). Sulfate reduction can occur in both an energy consuming assimilatory pathway and an energy producing dissimilatory pathway. The assimilatory pathway, which is found in a wide range of organisms, produces reduced sulfur compounds for the biosynthesis of S-containing amino acids and does not lead to direct excretion of sulfide. In the dissimilatory pathway, which is restricted to obligatory anaerobic bacterial and archaeal lineages, sulfate (or sulfur) is the terminal electron acceptor of the respiratory chain producing large quantities of inorganic sulfide. Both pathways start from the activation of sulfate by reaction with ATP to form adenylyl sulfate (APS). In the assimilatory pathway APS is converted to 3'-phosphoadenylyl sulfate (PAPS) and then reduced to sulfite, and sulfite is further reduced to sulfide by the assimilatory sulfite reductase. In the dissimilatory pathway APS is directly reduced to sulfite, and sulfite is further reduced to sulfide by the dissimilatory sulfite reductase. The capacity for oxidation of sulfur is quite widespread among bacteria and archaea, comprising phototrophs and chemolithoautotrophs. The SOX (sulfur-oxidation) system is a well-known sulfur oxidation pathway and is found in both photosynthetic and non-photosynthetic sulfur-oxidizing bacteria. Green sulfur bacteria and purple sulfur bacteria carry out anoxygenic photosynthesis with reduced sulfur compounds such as sulfide and elemental sulfur, as well as thiosulfate (in some species with the SOX system), as the electron donor for photoautotrophic growth. In some chemolithoautotrophic sulfur oxidizers (such as Thiobacillus denitrificans), it has been suggested that dissimilatory sulfur reduction enzymes operate in the reverse direction, forming a sulfur oxidation pathway from sulfite to APS and then to sulfate.

Assimilatory sulfate reduction, sulfate => H2S (module M00176, complete in this genome)
Step 1: Sulfate <=> Adenylyl sulfate. ATP + Sulfate <=> Diphosphate + Adenylyl sulfate (R00529, EC 2.7.7.4). Catalysed by sulfate adenylyltransferase: UCRNP2_9314.
Step 2: Adenylyl sulfate => 3'-Phosphoadenylyl sulfate. ATP + Adenylyl sulfate <=> ADP + 3'-Phosphoadenylyl sulfate (R00509, EC 2.7.1.25). Catalysed by adenylylsulfate kinase: UCRNP2_8974.
Step 3: 3'-Phosphoadenylyl sulfate => Sulfite. Thioredoxin + 3'-Phosphoadenylyl sulfate <=> Thioredoxin disulfide + Sulfite + Adenosine 3',5'-bisphosphate (R02021, EC 1.8.4.8). Catalysed by phosphoadenosine phosphosulfate reductase: UCRNP2_9315.
Step 4: Sulfite <=> Hydrogen sulfide. Hydrogen sulfide + 3 NADP+ + 3 H2O <=> Sulfite + 3 NADPH + 3 H+ (R00858, EC 1.8.1.2). Catalysed by sulfite reductase (NADPH) flavoprotein alpha-component: UCRNP2_63; sulfite reductase (NADPH) hemoprotein beta-component: UCRNP2_8383.

Further reactions
* O-Acetyl-L-serine + Hydrogen sulfide => L-Cysteine. O-Acetyl-L-serine + Hydrogen sulfide <=> L-Cysteine + Acetate (R00897, EC 2.5.1.47). Catalysed by cysteine synthase: UCRNP2_4238, UCRNP2_1983; O-acetylhomoserine/O-acetylserine sulfhydrylase: UCRNP2_3748.
* Sulfate <=> Adenylyl sulfate. ADP + Sulfate <=> Orthophosphate + Adenylyl sulfate (R00530, EC 2.7.7.5). Catalysed by sulfate adenylyltransferase (ADP) / ATP adenylyltransferase: UCRNP2_10305.
* 3'-Phosphoadenylyl sulfate => Adenylyl sulfate. 3'-Phosphoadenylyl sulfate + H2O <=> Adenylyl sulfate + Orthophosphate (R00508, EC 3.1.3.7). Catalysed by 3'(2'), 5'-bisphosphate nucleotidase: UCRNP2_8400.
* Sulfite => Sulfate. Sulfite + Oxygen + H2O <=> Sulfate + Hydrogen peroxide (R00533, EC 1.8.3.1). Catalysed by sulfite oxidase: UCRNP2_447, UCRNP2_864, UCRNP2_5832.
* O-Succinyl-L-homoserine + Hydrogen sulfide => Succinate + L-Homocysteine. O-Succinyl-L-homoserine + Hydrogen sulfide <=> L-Homocysteine + Succinate (R01288, EC 2.5.1.48). Catalysed by cystathionine gamma-synthase: UCRNP2_5148, UCRNP2_4808.
* Hydrogen sulfide => S-Sulfanylglutathione. Hydrogen sulfide + Glutathione + Quinone <=> S-Sulfanylglutathione + Hydroquinone (R11929, EC 1.8.5.8). Catalysed by eukaryotic sulfide quinone oxidoreductase: UCRNP2_6363, UCRNP2_7437.
* Thiosulfate => Sulfite. Thiosulfate + Cyanide ion <=> Sulfite + Thiocyanate (R01931, EC 2.8.1.1). Catalysed by thiosulfate/3-mercaptopyruvate sulfurtransferase: UCRNP2_7739.
* L-Homoserine => O-Succinyl-L-homoserine. Succinyl-CoA + L-Homoserine <=> CoA + O-Succinyl-L-homoserine (R01777, EC 2.3.1.46). Catalysed by homoserine O-acetyltransferase/O-succinyltransferase: UCRNP2_7948.

Modules complete in this genome
* Assimilatory sulfate reduction, sulfate => H2S (M00176)
